Organism: Oryza sativa Japonica Group
Source: MapMan bin assignment (MapMan store resource 541)

Genes assigned to this bin (6):
LOC4331861 LOC4324655 LOC4331528 LOC4331941 LOC136351080 LOC4339425

MapMan bin: Amino acid metabolism > serine group amino acid biosynthesis > cysteine > serine O-acetyltransferase (SAT)
Identifier: 4.4.2.1
Parent bin: Amino acid metabolism > serine group amino acid biosynthesis > cysteine
